Organism: Moraxella cuniculi DSM 21768. Proteins placed by automatic annotation (unreviewed entries).

Sub-pathway: glycolate from 2-phosphoglycolate
Step 1 of 1: phosphoglycolate phosphatase (EC 3.1.3.18). Genes: SAMN02745664_11028 (A0A1N7F645)
  2-phosphoglycolate + H2O = glycolate + phosphate [RHEA:14369]

Pathway: glycolate biosynthesis (organic acid metabolism) in Moraxella cuniculi DSM 21768.
